Peptide chain elongation

Organism: Xenopus tropicalis
Source: Reactome R-XTR-156902

Inferred computationally, by protein orthology, from the curated human pathway; names of forms and residue numbers follow that pathway's proteins.

References, PMID: 12297040

Part of: Eukaryotic Translation Elongation

Steps:

(1) GTP-binding activates eEF2
EEF2 {dipthamide at 715} + GTP → eEF2:GTP
Takes place in: cytosol
Where:
  eEF2:GTP = complex of EEF2 {dipthamide at 715}, GTP
References, PMID: 8407925

Members (1): eef2